A KEGG organism pathway
Organism: Actinoalloteichus sp. GBA129-24 (Prokaryotes > Bacteria > Actinomycetota > Actinoalloteichus)
The steps and any description are KEGG's general ones. This genome's genes are matched to them by orthology.

Reaction sequence 1 (genes listed for only part of it)
1) GTP => Formamidopyrimidine nucleoside triphosphate. GTP + H2O <=> Formamidopyrimidine nucleoside triphosphate (R00428, EC 3.5.4.16). Catalysed by GTP cyclohydrolase IA: UA75_01550.
2) Formamidopyrimidine nucleoside triphosphate => 2,5-Diaminopyrimidine nucleoside triphosphate. Formamidopyrimidine nucleoside triphosphate + H2O <=> 2,5-Diaminopyrimidine nucleoside triphosphate + Formate (R05046, EC 3.5.4.16). Catalysed by GTP cyclohydrolase IA: UA75_01550.
3) 2,5-Diaminopyrimidine nucleoside triphosphate <=> 2,5-Diamino-6-(5'-triphosphoryl-3',4'-trihydroxy-2'-oxopentyl)-amino-4-oxopyrimidine (R05048, EC 3.5.4.16). Catalysed by GTP cyclohydrolase IA: UA75_01550.
4) 2,5-Diamino-6-(5'-triphosphoryl-3',4'-trihydroxy-2'-oxopentyl)-amino-4-oxopyrimidine => 7,8-Dihydroneopterin 3'-triphosphate. 7,8-Dihydroneopterin 3'-triphosphate + H2O <=> 2,5-Diamino-6-(5'-triphosphoryl-3',4'-trihydroxy-2'-oxopentyl)-amino-4-oxopyrimidine (R04639, EC 3.5.4.16). Catalysed by GTP cyclohydrolase IA: UA75_01550.
5) 7,8-Dihydroneopterin 3'-triphosphate => Dihydroneopterin phosphate. Reaction R04638. No gene is listed for this step.
6) Dihydroneopterin phosphate => 7,8-Dihydroneopterin. Reaction R04621. No gene is listed for this step.
* Alternative to steps 5-6: 7,8-Dihydroneopterin 3'-triphosphate => 7,8-Dihydroneopterin. 7,8-Dihydroneopterin 3'-triphosphate + 3 H2O <=> 7,8-Dihydroneopterin + 3 Orthophosphate (R04620, EC 3.1.3.1). Catalysed by alkaline phosphatase: UA75_14995; alkaline phosphatase D: UA75_28465.
7) 7,8-Dihydroneopterin => 6-(Hydroxymethyl)-7,8-dihydropterin. 7,8-Dihydroneopterin <=> Glycolaldehyde + 6-(Hydroxymethyl)-7,8-dihydropterin (R03504, EC 4.1.2.25). Catalysed by 7,8-dihydroneopterin aldolase/epimerase/oxygenase: UA75_01560.
8) 6-(Hydroxymethyl)-7,8-dihydropterin => 6-Hydroxymethyl-7,8-dihydropterin diphosphate. ATP + 6-(Hydroxymethyl)-7,8-dihydropterin <=> AMP + 6-Hydroxymethyl-7,8-dihydropterin diphosphate (R03503, EC 2.7.6.3). Catalysed by 2-amino-4-hydroxy-6-hydroxymethyldihydropteridine diphosphokinase: UA75_01565.
9) From the product of step 7: 6-(Hydroxymethyl)-7,8-dihydropterin => Dihydropteroate. 6-(Hydroxymethyl)-7,8-dihydropterin + 4-Aminobenzoate <=> Dihydropteroate + H2O (R03066, EC 2.5.1.15). Catalysed by dihydropteroate synthase: UA75_01555.
10) From the product of step 8: 6-Hydroxymethyl-7,8-dihydropterin diphosphate => Dihydropteroate. 6-Hydroxymethyl-7,8-dihydropterin diphosphate + 4-Aminobenzoate <=> Diphosphate + Dihydropteroate (R03067, EC 2.5.1.15). Catalysed by dihydropteroate synthase: UA75_01555.
11) Dihydropteroate => Dihydrofolate. ATP + Dihydropteroate + L-Glutamate <=> ADP + Orthophosphate + Dihydrofolate (R02237, EC 6.3.2.12, 6.3.2.17). Catalysed by dihydrofolate synthase / folylpolyglutamate synthase: UA75_08110.
12) Dihydrofolate <=> Tetrahydrofolate. Reaction R00936 or R00939. No gene is listed for this step.

Further reactions
* GTP => 2,5-Diamino-6-(5-phospho-D-ribosylamino)pyrimidin-4(3H)-one. GTP + 4 H2O <=> Formate + 2,5-Diamino-6-(5-phospho-D-ribosylamino)pyrimidin-4(3H)-one + 2 Orthophosphate (R00425, EC 3.5.4.25). Catalysed by 3,4-dihydroxy 2-butanone 4-phosphate synthase / GTP cyclohydrolase II: UA75_12390.
* GTP => (8S)-3',8-Cyclo-7,8-dihydroguanosine 5'-triphosphate. GTP + S-Adenosyl-L-methionine + Reduced acceptor <=> (8S)-3',8-Cyclo-7,8-dihydroguanosine 5'-triphosphate + 5'-Deoxyadenosine + L-Methionine + Acceptor (R09394, EC 4.1.99.22). Catalysed by GTP 3',8-cyclase: UA75_28940.
* (8S)-3',8-Cyclo-7,8-dihydroguanosine 5'-triphosphate => Precursor Z. (8S)-3',8-Cyclo-7,8-dihydroguanosine 5'-triphosphate + H2O <=> Precursor Z + Diphosphate (R11372, EC 4.6.1.17). Catalysed by cyclic pyranopterin monophosphate synthase: UA75_28960.
* Adenylated molybdopterin => Molybdoenzyme molybdenum cofactor. Adenylated molybdopterin + Molybdate <=> Molybdoenzyme molybdenum cofactor + AMP + H2O (R09735, EC 2.10.1.1). Catalysed by molybdopterin molybdotransferase: UA75_03370, UA75_29095.
* 7,8-Dihydroneopterin => 7,8-Dihydroxanthopterin. 7,8-Dihydroneopterin + Oxygen <=> 7,8-Dihydroxanthopterin + Formate + Glycolaldehyde (R11037, EC 1.13.11.81). Catalysed by 7,8-dihydroneopterin aldolase/epimerase/oxygenase: UA75_01560.
* 7,8-Dihydroneopterin <=> 7,8-Dihydromonapterin (R11073, EC 5.1.99.8). Catalysed by 7,8-dihydroneopterin aldolase/epimerase/oxygenase: UA75_01560.
* Tetrahydrofolate <=> THF-L-glutamate. ATP + Tetrahydrofolate + L-Glutamate <=> ADP + Orthophosphate + THF-L-glutamate (R00942, EC 6.3.2.17). Catalysed by dihydrofolate synthase / folylpolyglutamate synthase: UA75_08110.
* 4a-Hydroxytetrahydrobiopterin => Dihydrobiopterin. 4a-Hydroxytetrahydrobiopterin <=> Dihydrobiopterin + H2O (R04734, EC 4.2.1.96). Catalysed by 4a-hydroxytetrahydrobiopterin dehydratase: UA75_04370.
* Chorismate => 4-Amino-4-deoxychorismate. Chorismate + L-Glutamine <=> 4-Amino-4-deoxychorismate + L-Glutamate (R01716, EC 2.6.1.85). Catalysed by para-aminobenzoate synthetase component II: UA75_00115; para-aminobenzoate synthetase component I: UA75_03520.
* 4-Amino-4-deoxychorismate => 4-Aminobenzoate. 4-Amino-4-deoxychorismate <=> 4-Aminobenzoate + Pyruvate (R05553, EC 4.1.3.38). Catalysed by 4-amino-4-deoxychorismate lyase: UA75_29690.
* THF-polyglutamate <=> THF-polyglutamate. ATP + THF-polyglutamate(n) + L-Glutamate <=> ADP + Orthophosphate + THF-polyglutamate(n+1) (R04241, EC 6.3.2.17). Catalysed by dihydrofolate synthase / folylpolyglutamate synthase: UA75_08110.

The pathway described above: Folate biosynthesis - Actinoalloteichus sp. GBA129-24
KEGG pathway acti00790
Class: Metabolism > Metabolism of cofactors and vitamins
